Organism: Caryophanon tenue. Proteins placed by automatic annotation (unreviewed entries).

Sub-pathway: protein N(6)-(lipoyl)lysine from lipoate
Step 1 of 2: lipoate--protein ligase (EC 6.3.1.20). Genes: A6M13_11360 (A0A1C0YJA0)
  L-lysyl-[lipoyl-carrier protein] + (R)-lipoate + ATP = N(6)-[(R)-lipoyl]-L-lysyl-[lipoyl-carrier protein] + AMP + diphosphate + H(+) [RHEA:49288]

Pathway: protein lipoylation via exogenous pathway (protein modification) in Caryophanon tenue.
